UDP-N-acetyl-alpha-D-glucosamine biosynthesis in Papilio xuthus

Class: Nucleotide-sugar biosynthesis. Proteins placed by automatic annotation (unreviewed entries).

Sub-pathway: N-acetyl-alpha-D-glucosamine 1-phosphate from alpha-D-glucosamine 6-phosphate (route I)
Step 1 of 2: glucosamine-phosphate N-acetyltransferase (EC 2.3.1.4). Genes: I4DNI3, RR46_13605 (A0A194PI30)
  D-glucosamine 6-phosphate + acetyl-CoA = N-acetyl-D-glucosamine 6-phosphate + CoA + H(+) [RHEA:10292]
Step 2 of 2: phosphoacetylglucosamine mutase (EC 5.4.2.3). Genes: RR46_06321 (A0A194QC94)
  N-acetyl-alpha-D-glucosamine 1-phosphate = N-acetyl-D-glucosamine 6-phosphate [RHEA:23804]

Sub-pathway: alpha-D-glucosamine 6-phosphate from D-fructose 6-phosphate
Step 1 of 1: glutamine--fructose-6-phosphate transaminase (isomerizing) (EC 2.6.1.16). Genes: RR46_10697 (A0A194PJD4)
  D-fructose 6-phosphate + L-glutamine = D-glucosamine 6-phosphate + L-glutamate [RHEA:13237]
